Polyketide sugar unit biosynthesis - Flavobacterium bizetiae
KEGG pathway fbi00523
Organism: Flavobacterium bizetiae (Prokaryotes > Bacteria > Bacteroidota > Flavobacterium)
The steps and any description are KEGG's general ones. This genome's genes are matched to them by orthology.
Class: Metabolism > Metabolism of terpenoids and polyketides

[dTDP-L-Rha biosynthesis, Glc-1P => dTDP-L-Rha (module M00793, complete in this genome)]
1. D-Glucose 1-phosphate => dTDP-glucose. dTTP + D-Glucose 1-phosphate <=> Diphosphate + dTDP-glucose (R02328, EC 2.7.7.24). Catalysed by glucose-1-phosphate thymidylyltransferase: rfbA (L0669_01645), L0669_05430, L0669_12195.
2. dTDP-glucose => dTDP-4-oxo-6-deoxy-D-glucose. dTDP-glucose <=> dTDP-4-oxo-6-deoxy-D-glucose + H2O (R06513, EC 4.2.1.46). Catalysed by dTDP-glucose 4,6-dehydratase: rfbB (L0669_01775), L0669_05285.
3. dTDP-4-oxo-6-deoxy-D-glucose <=> dTDP-4-dehydro-beta-L-rhamnose (R06514, EC 5.1.3.13). Catalysed by dTDP-4-dehydrorhamnose 3,5-epimerase: rfbC (L0669_01655).
4. dTDP-4-dehydro-beta-L-rhamnose => dTDP-L-rhamnose. dTDP-L-rhamnose + NADP+ <=> dTDP-4-dehydro-beta-L-rhamnose + NADPH + H+ (R02777, EC 1.1.1.133). Catalysed by dTDP-4-dehydrorhamnose reductase: rfbD (L0669_01650).

[Modules complete in this genome]
- dTDP-L-Rha biosynthesis, Glc-1P => dTDP-L-Rha (M00793)
